Protein biosynthesis > ribosome biogenesis > rRNA biosynthesis > post-transcriptional rRNA modification > methylation
Zostera marina, MapMan bin assignment (PLAZA 5.0)

Identifier: 17.1.1.2.1
Parent bin: Protein biosynthesis > ribosome biogenesis > rRNA biosynthesis > post-transcriptional rRNA modification
Child terms with annotated genes: Protein biosynthesis > ribosome biogenesis > rRNA biosynthesis > post-transcriptional rRNA modification > methylation > rRNA adenosine dimethylase (DIM1A) (1); Protein biosynthesis > ribosome biogenesis > rRNA biosynthesis > post-transcriptional rRNA modification > methylation > rRNA adenosine dimethylase (DIM1B) (1); Protein biosynthesis > ribosome biogenesis > rRNA biosynthesis > post-transcriptional rRNA modification > methylation > rRNA adenosine dimethylase (PFC) (1); Protein biosynthesis > ribosome biogenesis > rRNA biosynthesis > post-transcriptional rRNA modification > methylation > rRNA guanosine methyltransferase (RID2/Bud23/WBSCR22) (2); Protein biosynthesis > ribosome biogenesis > rRNA biosynthesis > post-transcriptional rRNA modification > methylation > C/D small nucleolar ribonucleoprotein (snoRNP) rRNA methylation complex (7)

Protein biosynthesis > ribosome biogenesis > rRNA biosynthesis > post-transcriptional rRNA modification > methylation > rRNA adenosine dimethylase (DIM1A) (1):
- Zosma01g27720

Protein biosynthesis > ribosome biogenesis > rRNA biosynthesis > post-transcriptional rRNA modification > methylation > rRNA adenosine dimethylase (DIM1B) (1):
- Zosma04g00190

Protein biosynthesis > ribosome biogenesis > rRNA biosynthesis > post-transcriptional rRNA modification > methylation > rRNA adenosine dimethylase (PFC) (1):
- Zosma01g31520

Protein biosynthesis > ribosome biogenesis > rRNA biosynthesis > post-transcriptional rRNA modification > methylation > rRNA guanosine methyltransferase (RID2/Bud23/WBSCR22) (2):
Zosma05g14140, Zosma03g03440

Protein biosynthesis > ribosome biogenesis > rRNA biosynthesis > post-transcriptional rRNA modification > methylation > C/D small nucleolar ribonucleoprotein (snoRNP) rRNA methylation complex (7):
Zosma03g29330 Zosma01g13970 Zosma01g13980 Zosma154g00050 Zosma04g09300 Zosma154g00060 Zosma04g23310
